Organism: Salmonella enterica subsp. arizonae. Proteins placed by automatic annotation (unreviewed entries).

Member: phosphatidylglycerol--prolipoprotein diacylglyceryl transferase (EC 2.5.1.145). Genes: lgt (NCTC7307_01048, A0A2X4TMB5)
  L-cysteinyl-[prolipoprotein] + a 1,2-diacyl-sn-glycero-3-phospho-(1'-sn-glycerol) = an S-1,2-diacyl-sn-glyceryl-L-cysteinyl-[prolipoprotein] + sn-glycerol 1-phosphate + H(+) [RHEA:56712]

Pathway: lipoprotein biosynthesis (diacylglyceryl transfer) (protein modification) in Salmonella enterica subsp. arizonae.
